Lysine biosynthesis - Cycloclasticus sp. P1
KEGG pathway cyq00300
Organism: Cycloclasticus sp. P1 (Prokaryotes > Bacteria > other Gammaproteobacteria > Cycloclasticus)
The steps and any description are KEGG's general ones. This genome's genes are matched to them by orthology.
Class: Metabolism > Amino acid metabolism

Lysine biosynthesis, succinyl-DAP pathway, aspartate => lysine (module M00016, complete in this genome)
(1) L-Aspartate => 4-Phospho-L-aspartate. ATP + L-Aspartate <=> ADP + 4-Phospho-L-aspartate (R00480, EC 2.7.2.4). Catalysed by aspartate kinase: Q91_0889, Q91_0862.
(2) 4-Phospho-L-aspartate => L-Aspartate 4-semialdehyde. L-Aspartate 4-semialdehyde + Orthophosphate + NADP+ <=> 4-Phospho-L-aspartate + NADPH + H+ (R02291, EC 1.2.1.11). Catalysed by aspartate-semialdehyde dehydrogenase: Q91_1395.
(3) L-Aspartate 4-semialdehyde => (2S,4S)-4-Hydroxy-2,3,4,5-tetrahydrodipicolinate. L-Aspartate 4-semialdehyde + Pyruvate <=> (2S,4S)-4-Hydroxy-2,3,4,5-tetrahydrodipicolinate + H2O (R10147, EC 4.3.3.7). Catalysed by 4-hydroxy-tetrahydrodipicolinate synthase: Q91_0671, Q91_0437.
(4) (2S,4S)-4-Hydroxy-2,3,4,5-tetrahydrodipicolinate => 2,3,4,5-Tetrahydrodipicolinate. 2,3,4,5-Tetrahydrodipicolinate + NAD+ + H2O <=> (2S,4S)-4-Hydroxy-2,3,4,5-tetrahydrodipicolinate + NADH + H+ (R04198, EC 1.17.1.8). Catalysed by 4-hydroxy-tetrahydrodipicolinate reductase: Q91_1457. Alternatively: 2,3,4,5-Tetrahydrodipicolinate + NADP+ + H2O <=> (2S,4S)-4-Hydroxy-2,3,4,5-tetrahydrodipicolinate + NADPH + H+ (R04199, EC 1.17.1.8). Catalysed by 4-hydroxy-tetrahydrodipicolinate reductase: Q91_1457.
(5) 2,3,4,5-Tetrahydrodipicolinate => N-Succinyl-2-L-amino-6-oxoheptanedioate. Succinyl-CoA + 2,3,4,5-Tetrahydrodipicolinate + H2O <=> CoA + N-Succinyl-2-L-amino-6-oxoheptanedioate (R04365, EC 2.3.1.117). Catalysed by 2,3,4,5-tetrahydropyridine-2,6-dicarboxylate N-succinyltransferase: dapD (Q91_1384).
(6) N-Succinyl-2-L-amino-6-oxoheptanedioate <=> N-Succinyl-LL-2,6-diaminoheptanedioate. N-Succinyl-LL-2,6-diaminoheptanedioate + 2-Oxoglutarate <=> N-Succinyl-2-L-amino-6-oxoheptanedioate + L-Glutamate (R04475, EC 2.6.1.17). Catalysed by acetylornithine/N-succinyldiaminopimelate aminotransferase: Q91_0283; N-succinyldiaminopimelate aminotransferase: Q91_1383.
(7) N-Succinyl-LL-2,6-diaminoheptanedioate => LL-2,6-Diaminoheptanedioate. N-Succinyl-LL-2,6-diaminoheptanedioate + H2O <=> Succinate + LL-2,6-Diaminoheptanedioate (R02734, EC 3.5.1.18). Catalysed by succinyl-diaminopimelate desuccinylase: dapE (Q91_1386).
(8) LL-2,6-Diaminoheptanedioate <=> meso-2,6-Diaminoheptanedioate (R02735, EC 5.1.1.7). Catalysed by diaminopimelate epimerase: dapF (Q91_2070).
(9) meso-2,6-Diaminoheptanedioate => L-Lysine. meso-2,6-Diaminoheptanedioate <=> L-Lysine + CO2 (R00451, EC 4.1.1.20). Catalysed by diaminopimelate decarboxylase: Q91_2071.

Further reactions
  meso-2,6-Diaminoheptanedioate => UDP-N-acetylmuramoyl-L-alanyl-gamma-D-glutamyl-meso-2,6-diaminopimelate. ATP + UDP-N-acetylmuramoyl-L-alanyl-D-glutamate + meso-2,6-Diaminoheptanedioate <=> ADP + Orthophosphate + UDP-N-acetylmuramoyl-L-alanyl-gamma-D-glutamyl-meso-2,6-diaminopimelate (R02788, EC 6.3.2.13). Catalysed by UDP-N-acetylmuramoyl-L-alanyl-D-glutamate--2,6-diaminopimelate ligase: murE (Q91_0360).
  UDP-N-acetylmuramoyl-L-alanyl-gamma-D-glutamyl-meso-2,6-diaminopimelate => UDP-N-acetylmuramoyl-L-alanyl-D-glutamyl-6-carboxy-L-lysyl-D-alanyl-D-alanine. ATP + UDP-N-acetylmuramoyl-L-alanyl-gamma-D-glutamyl-meso-2,6-diaminopimelate + D-Alanyl-D-alanine <=> ADP + Orthophosphate + UDP-N-acetylmuramoyl-L-alanyl-D-glutamyl-6-carboxy-L-lysyl-D-alanyl-D-alanine (R04617, EC 6.3.2.10). Catalysed by UDP-N-acetylmuramoyl-tripeptide--D-alanyl-D-alanine ligase: murF (Q91_0361).
  L-Homoserine <=> L-Aspartate 4-semialdehyde. L-Homoserine + NAD+ <=> L-Aspartate 4-semialdehyde + NADH + H+ (R01773, EC 1.1.1.3). Catalysed by homoserine dehydrogenase: Q91_1043.
  L-Homoserine <=> L-Aspartate 4-semialdehyde. L-Homoserine + NADP+ <=> L-Aspartate 4-semialdehyde + NADPH + H+ (R01775, EC 1.1.1.3). Catalysed by homoserine dehydrogenase: Q91_1043.

Modules complete in this genome
  Lysine biosynthesis, succinyl-DAP pathway, aspartate => lysine (M00016)
